Organism: Acidithiobacillus caldus SM-1. Proteins placed by automatic annotation (unreviewed entries).

Member: enoyl-[acyl-carrier-protein] reductase (NADH) (EC 1.3.1.9). Genes: Atc_2445 (F9ZRS8)
  a 2,3-saturated acyl-[ACP] + NAD(+) = a (2E)-enoyl-[ACP] + NADH + H(+) [RHEA:10240]
Member: beta-ketoacyl-[acyl-carrier-protein] synthase III (EC 2.3.1.180). Genes: fabH (Atc_1014, F9ZL77)
  malonyl-[ACP] + acetyl-CoA + H(+) = 3-oxobutanoyl-[ACP] + CO2 + CoA [RHEA:12080]
Member: 3-oxoacyl-[acyl-carrier-protein] reductase (EC 1.1.1.100). Genes: Atc_1016 (F9ZL79)
  a (3R)-hydroxyacyl-[ACP] + NADP(+) = a 3-oxoacyl-[ACP] + NADPH + H(+) [RHEA:17397]
Other members. Genes: acpP (Atc_1017, F9ZL80), Atc_1018 (F9ZL81), Atc_2873 (F9ZTU3)

Pathway: fatty acid biosynthesis (lipid metabolism) in Acidithiobacillus caldus SM-1.
